Organism: Mus musculus (translated from human by orthology)

Regulation collected from pathway and interaction resources:
1. Parp14 (Protein mono-ADP-ribosyltransferase PARP14) represses transcription of [this gene product] [GOA; PMID 27796300]
2. Binding partners, no direction known: Dtx3l [HINT, HPRD; PMID 12670957, 28525742, 32948590, 33961781, 35037691]

Target: Parp9
Identifier: Q8CAS9
Protein name: Protein mono-ADP-ribosyltransferase PARP9